Clusters of the STRING functional association network
Organism: Nelumbo nucifera
Each line gives the genes, then the name.

LOC104586479, LOC104589839, LOC104586947, LOC104590010, LOC104597648 -> Rieske [2Fe-2S] iron-sulphur domain, and Ferredoxin [2Fe-2S], plant
LOC104587508, LOC104587512, LOC104587507, LOC104593206, LOC104612386 -> Zinc-binding dehydrogenase
LOC104588145, LOC104591194, LOC104597780, LOC104598465, LOC104599351, LOC104601160, LOC104604115, LOC104605230, LOC104601853, LOC104605572, LOC104602223, LOC104607725, LOC104606003, LOC104606199, LOC104610996, LOC104612335, LOC104607759 -> Mixed, incl. Wax biosynthesis, and Chalcone/stilbene synthase, C-terminal
LOC104588145, LOC104591194, LOC104597780, LOC104598465, LOC104601160, LOC104604115, LOC104605230, LOC104605572, LOC104602223, LOC104607725, LOC104610996, LOC104612335 -> Mixed, incl. Male sterility protein, and Chalcone/stilbene synthase, C-terminal
LOC104588145, LOC104591194, LOC104597780, LOC104598465, LOC104604115, LOC104602223 -> Male sterility protein, and Chalcone/stilbene synthase, C-terminal
LOC104587369, LOC104597108, LOC104597110, LOC104607913, LOC104610631, LOC104604532 -> Tropinone reductase, and Serine carboxypeptidases, histidine active site
LOC104587949, LOC104587950, LOC104590445, LOC104587947, LOC104591176, LOC104589271, LOC104589479, LOC104591592, LOC104594950, LOC104593233, LOC104593731, LOC104594948, LOC104597315, LOC104602724, LOC104602143, LOC104602557, LOC104604654, LOC104602100, LOC104606350, LOC104605787, LOC104606799, LOC104608274, LOC104608646, LOC104613082, LOC104613083, LOC104612119, LOC104612080, LOC104589272, LOC104608796 -> Formaldehyde catabolic process, and Pyruvate decarboxylase activity
LOC104587949, LOC104587950, LOC104587947, LOC104589271, LOC104591592, LOC104594950, LOC104593233, LOC104593731, LOC104594948, LOC104597315, LOC104602724, LOC104602143, LOC104602557, LOC104604654, LOC104602100, LOC104605787, LOC104608646, LOC104613082, LOC104613083, LOC104612119 -> S-(hydroxymethyl)glutathione dehydrogenase activity, and Pyruvate decarboxylase activity
LOC104587950, LOC104589271, LOC104591592, LOC104593233, LOC104593731, LOC104594948, LOC104597315, LOC104602143, LOC104602557, LOC104604654, LOC104605787, LOC104608646, LOC104613082, LOC104613083, LOC104612119 -> Pyruvate decarboxylase activity, and S-(hydroxymethyl)glutathione dehydrogenase activity
LOC104591592, LOC104593233, LOC104593731, LOC104594948, LOC104602557, LOC104604654, LOC104605787, LOC104608646, LOC104613082, LOC104613083 -> Pyruvate decarboxylase activity, and S-(hydroxymethyl)glutathione dehydrogenase activity
LOC104591592, LOC104593731, LOC104594948, LOC104605787, LOC104613083 -> Pyruvate decarboxylase activity, and 3-chloroallyl aldehyde dehydrogenase activity
LOC104591176, LOC104606350, LOC104606799, LOC104612080, LOC104589272, LOC104608796 -> Mixed, incl. Esterase-like, and Midbody
LOC104587016, LOC104592116, LOC104591283, LOC104592035, LOC104592355, LOC104590034, LOC104595133, LOC104601473, LOC104604148, LOC104604699, LOC104602551, LOC104607008, LOC104603686, LOC104604230, LOC104604519, LOC104611672, LOC104609301, LOC104612971, LOC104609573, LOC109114511, LOC104612773 -> Mixed, incl. Ketone catabolic process, and Sulfide oxidation to sulfate
LOC104587016, LOC104592116, LOC104602551, LOC104607008, LOC104604230, LOC104604519, LOC104611672, LOC104612971, LOC104609573, LOC104612773 -> Methylglyoxal catabolic process to lactate, and Glyoxalase/Bleomycin resistance protein/Dioxygenase superfamily
LOC104587016, LOC104607008, LOC104604519, LOC104612971, LOC104612773 -> Methylglyoxal catabolic process to lactate
LOC104592035, LOC104590034, LOC104595133, LOC104603686, LOC109114511 -> Sulfide oxidation to sulfate, and Cyclic phosphodiesterase
LOC104586992, LOC104598224, LOC104602854, LOC104607421, LOC104609303 -> Carbonyl reductase [NADPH] 1-like, and Prostaglandin E synthase 2
LOC104585632, LOC104586619, LOC104588171, LOC104586286, LOC104593689, LOC104595654, LOC104600726, LOC104601348, LOC104599277, LOC104605942, LOC104607270, LOC104608761, LOC104609523, LOC104606570, LOC104611822, LOC104612400, LOC104599161 -> Mixed, incl. Carbohydrate kinase PfkB, and Beta-galactosidase
LOC104585632, LOC104588171, LOC104586286, LOC104593689, LOC104595654, LOC104605942, LOC104607270, LOC104608761, LOC104609523, LOC104606570, LOC104612400, LOC104599161 -> Mixed, incl. Carbohydrate kinase PfkB, and Putative pre-16S rRNA nuclease
LOC104588171, LOC104586286, LOC104593689, LOC104605942, LOC104608761, LOC104612400 -> Carbohydrate kinase PfkB, and Quinone oxidoreductase/zeta-crystallin, conserved site
LOC104586619, LOC104600726, LOC104601348, LOC104599277, LOC104611822 -> Beta-galactosidase, and Xanthoxin dehydrogenase ABA2-like
LOC104586622, LOC104587462, LOC104585880, LOC104586595, LOC104587194, LOC104587236, LOC104587298, LOC104591482, LOC104588475, LOC104588735, LOC104593101, LOC104593236, LOC104591223, LOC104596330, LOC104597370, LOC104596514, LOC104600214, LOC104596389, LOC104600772, LOC104597818, LOC104600521, LOC104602256, LOC104602046, LOC104600373, LOC104600721, LOC104600597, LOC104600753, LOC104605387, LOC104602265, LOC104602366, LOC104605304, LOC104606504, LOC104606667, LOC104603680, LOC104607502, LOC104607652, LOC104604621, LOC104607001, LOC104609198, LOC104605834, LOC104607898, LOC104611981, LOC104613052, LOC104612303, LOC104610177, LOC104610796, LOC104611496, LOC104611903, LOC104613135, LOC104588710, LOC104597810 -> Polyamine metabolic process, and Oxidoreductase activity, acting on the CH-NH2 group of donors, oxygen as acceptor
LOC104586622, LOC104585880, LOC104587194, LOC104587236, LOC104591482, LOC104588475, LOC104588735, LOC104593101, LOC104593236, LOC104597370, LOC104596514, LOC104597818, LOC104602256, LOC104602046, LOC104600721, LOC104600597, LOC104602265, LOC104602366, LOC104603680, LOC104607502, LOC104607652, LOC104607001, LOC104607898, LOC104611981, LOC104612303, LOC104610796, LOC104611496, LOC104611903, LOC104588710 -> Polyamine metabolic process, and Copper amine oxidase
LOC104588735, LOC104593236, LOC104597818, LOC104602046, LOC104600597, LOC104602265, LOC104602366, LOC104603680, LOC104607502, LOC104607652, LOC104607001, LOC104607898, LOC104611981, LOC104612303, LOC104611903, LOC104588710 -> Polyamine biosynthetic process
LOC104588735, LOC104593236, LOC104597818, LOC104603680, LOC104607652, LOC104607001, LOC104607898, LOC104611981, LOC104611903, LOC104588710 -> Putrescine metabolic process, and Spermidine/spermine synthases
LOC104593236, LOC104603680, LOC104607001, LOC104607898, LOC104588710 -> Spermidine synthase activity, and Ornithine decarboxylase
LOC104586622, LOC104585880, LOC104587194, LOC104587236, LOC104591482, LOC104588475, LOC104593101, LOC104597370, LOC104600721, LOC104610796 -> Spermine catabolic process
LOC104586622, LOC104588475, LOC104597370, LOC104600721, LOC104610796 -> N1-acetylspermine:oxygen oxidoreductase (3-acetamidopropanal-forming) activity
LOC104587462, LOC104586595, LOC104587298, LOC104591223, LOC104596330, LOC104600214, LOC104596389, LOC104600772, LOC104600521, LOC104600373, LOC104600753, LOC104605387, LOC104605304, LOC104606504, LOC104606667, LOC104604621, LOC104609198, LOC104613052, LOC104610177, LOC104613135, LOC104597810 -> Spermine biosynthetic process, and Olefin metabolic process
LOC104587462, LOC104586595, LOC104587298, LOC104591223, LOC104600214, LOC104596389, LOC104600772, LOC104600521, LOC104600373, LOC104605387, LOC104605304, LOC104609198, LOC104613052, LOC104610177, LOC104613135, LOC104597810 -> Mixed, incl. Spermine biosynthetic process, and DNA methylase, C-5 cytosine-specific, active site
LOC104587462, LOC104587298, LOC104600214, LOC104596389, LOC104600373, LOC104609198, LOC104613052, LOC104610177, LOC104613135, LOC104597810 -> Spermine biosynthetic process, and DNA methylase, C-5 cytosine-specific, active site
LOC104587462, LOC104587298, LOC104609198, LOC104610177, LOC104613135 -> DNA methylase, C-5 cytosine-specific, active site, and Autocatalytic cleavage
LOC104585910, LOC104585933, LOC104587996, LOC104586991, LOC104587382, LOC104588645, LOC104587849, LOC104590758, LOC104586309, LOC104586976, LOC104588316, LOC104590381, LOC104592903, LOC104597396, LOC104597676, LOC104595501, LOC104599186, LOC104599688, LOC104595898, LOC104598528, LOC104598677, LOC104603173, LOC104605708, LOC104606605, LOC104603749, LOC104608329, LOC104608413, LOC104605643, LOC104605546, LOC104605727, LOC104610283, LOC104611926, LOC104613237, LOC104612584, LOC104612616, LOC104612772, LOC104611145, LOC104604633 -> Sulfur metabolism, and Flavoprotein pyridine nucleotide cytochrome reductase
LOC104585910, LOC104585933, LOC104587996, LOC104586991, LOC104587382, LOC104587849, LOC104586309, LOC104588316, LOC104590381, LOC104592903, LOC104597396, LOC104597676, LOC104595898, LOC104598528, LOC104598677, LOC104603173, LOC104605708, LOC104606605, LOC104603749, LOC104608329, LOC104608413, LOC104605643, LOC104610283, LOC104613237, LOC104612584, LOC104612616, LOC104612772, LOC104611145, LOC104604633 -> Sulfur metabolism, and MoaB/Mog-like domain superfamily
LOC104585910, LOC104585933, LOC104587996, LOC104587382, LOC104586309, LOC104588316, LOC104590381, LOC104592903, LOC104597396, LOC104597676, LOC104595898, LOC104598528, LOC104598677, LOC104605708, LOC104608329, LOC104605643, LOC104610283, LOC104613237, LOC104612584, LOC104612772, LOC104611145 -> Sulfur metabolism
LOC104587996, LOC104587382, LOC104586309, LOC104590381, LOC104597676, LOC104595898, LOC104598528, LOC104598677, LOC104605708, LOC104608329, LOC104605643, LOC104613237, LOC104611145 -> Adenylylsulfate kinase activity, and MoaB/Mog-like domain superfamily
LOC104587996, LOC104590381, LOC104597676, LOC104595898, LOC104598677, LOC104608329, LOC104613237, LOC104611145 -> Adenylylsulfate kinase activity
LOC104585910, LOC104588316, LOC104592903, LOC104597396, LOC104612772 -> Sulfate reduction, and Sulfide oxidation
LOC104588645, LOC104590758, LOC104586976, LOC104605546, LOC104605727, LOC104611926 -> Ferredoxin--NADP reductase, and Ferredoxin [2Fe-2S], plant
LOC104585609, LOC104589753, LOC104590487, LOC104591439, LOC104589330, LOC104594629, LOC104592479, LOC104596709, LOC104593135, LOC104597316, LOC104595843, LOC104602098, LOC104601251, LOC104603029, LOC104601586, LOC104601782, LOC104602547, LOC104602726, LOC104607083, LOC104603544, LOC104608391, LOC104608087, LOC104608331, LOC104608802, LOC104607301, LOC104599051, LOC104595417 -> Molybdenum cofactor biosynthesis, and Ammonium/urea transporter
